Carbon fixation in photosynthetic organisms - Acinetobacter chinensis
KEGG pathway achi00710
Organism: Acinetobacter chinensis (Prokaryotes > Bacteria > other Gammaproteobacteria > Acinetobacter)
Genes are placed on KEGG's reference pathway by orthology. The organism may not use every step.
Class: Metabolism > Energy metabolism

[CAM (Crassulacean acid metabolism), dark (module M00168, complete in this genome)]
(1) Phosphoenolpyruvate + CO2 => Oxaloacetate. Orthophosphate + Oxaloacetate <=> H2O + Phosphoenolpyruvate + CO2 (R00345, EC 4.1.1.31). Catalysed by phosphoenolpyruvate carboxylase: CDG60_17795.
(2) Oxaloacetate => (S)-Malate. (S)-Malate + NAD+ <=> Oxaloacetate + NADH + H+ (R00342, EC 1.1.1.37). Catalysed by malate dehydrogenase: CDG60_15480.

[Reductive pentose phosphate cycle (Calvin cycle) (module M00165, partly present)]
(1) CO2 + D-Ribulose 1,5-bisphosphate => 3-Phospho-D-glycerate. Reaction R00024. No gene is listed for this step.
(2) 3-Phospho-D-glycerate => 3-Phospho-D-glyceroyl phosphate. ATP + 3-Phospho-D-glycerate <=> ADP + 3-Phospho-D-glyceroyl phosphate (R01512, EC 2.7.2.3). Catalysed by phosphoglycerate kinase: pgk (CDG60_07935).
(3) 3-Phospho-D-glyceroyl phosphate => D-Glyceraldehyde 3-phosphate. D-Glyceraldehyde 3-phosphate + Orthophosphate + NAD+ <=> 3-Phospho-D-glyceroyl phosphate + NADH + H+ (R01061, EC 1.2.1.12). Catalysed by glyceraldehyde 3-phosphate dehydrogenase (phosphorylating): CDG60_07040, gap (CDG60_11030).
(4) D-Glyceraldehyde 3-phosphate <=> Glycerone phosphate (R01015, EC 5.3.1.1). Catalysed by triosephosphate isomerase (TIM): CDG60_02505.
(5) D-Glyceraldehyde 3-phosphate + Glycerone phosphate => D-Fructose 1,6-bisphosphate. D-Fructose 1,6-bisphosphate <=> Glycerone phosphate + D-Glyceraldehyde 3-phosphate (R01068, EC 4.1.2.13). Catalysed by fructose-bisphosphate aldolase, class II: CDG60_07945.
(6) D-Fructose 1,6-bisphosphate => D-Fructose 6-phosphate. D-Fructose 1,6-bisphosphate + H2O <=> D-Fructose 6-phosphate + Orthophosphate (R00762, EC 3.1.3.11). Catalysed by fructose-1,6-bisphosphatase I: CDG60_06635.
(7) D-Fructose 6-phosphate + D-Glyceraldehyde 3-phosphate <=> D-Erythrose 4-phosphate + D-Xylulose 5-phosphate (R01067, EC 2.2.1.1). Catalysed by transketolase: tkt (CDG60_10600).
(8) D-Erythrose 4-phosphate + Glycerone phosphate => Sedoheptulose 1,7-bisphosphate. Sedoheptulose 1,7-bisphosphate <=> Glycerone phosphate + D-Erythrose 4-phosphate (R01829, EC 4.1.2.13). Catalysed by fructose-bisphosphate aldolase, class II: CDG60_07945.
(9) From the product of step 7: D-Erythrose 4-phosphate + D-Fructose 6-phosphate => Sedoheptulose 7-phosphate + D-Glyceraldehyde 3-phosphate. Sedoheptulose 7-phosphate + D-Glyceraldehyde 3-phosphate <=> D-Erythrose 4-phosphate + D-Fructose 6-phosphate (R08575, EC 2.2.1.2). Catalysed by transaldolase: tal (CDG60_07675).
(10) From the product of step 8: Sedoheptulose 1,7-bisphosphate => Sedoheptulose 7-phosphate. Reaction R01845. No gene is listed for this step.
(11) Sedoheptulose 7-phosphate + D-Glyceraldehyde 3-phosphate <=> D-Ribose 5-phosphate + D-Xylulose 5-phosphate (R01641, EC 2.2.1.1). Catalysed by transketolase: tkt.
(12) D-Ribose 5-phosphate <=> D-Ribulose 5-phosphate (R01056, EC 5.3.1.6). Catalysed by ribose 5-phosphate isomerase A: rpiA (CDG60_08420).
(13) From the product of step 11: D-Xylulose 5-phosphate => D-Ribulose 5-phosphate. D-Ribulose 5-phosphate <=> D-Xylulose 5-phosphate (R01529, EC 5.1.3.1). Catalysed by ribulose-phosphate 3-epimerase: CDG60_04420.
(14) D-Ribulose 5-phosphate => D-Ribulose 1,5-bisphosphate. Reaction R01523. No gene is listed for this step.

[Further reactions]
(S)-Malate <=> Pyruvate + CO2. (S)-Malate + NADP+ <=> Pyruvate + CO2 + NADPH + H+ (R00216, EC 1.1.1.40). Catalysed by malate dehydrogenase (oxaloacetate-decarboxylating)(NADP+): CDG60_06095.

[Modules complete in this genome]
CAM (Crassulacean acid metabolism), dark (M00168)
